Organism: Klebsiella pneumoniae subsp. pneumoniae HS11286. Proteins placed by automatic annotation (unreviewed entries).

Sub-pathway: phosphatidylethanolamine from CDP-diacylglycerol
Step 2 of 2: phosphatidylserine decarboxylase (EC 4.1.1.65). Genes: psd (KPHS_04040, A0A0H3GM92)
  a 1,2-diacyl-sn-glycero-3-phospho-L-serine + H(+) = a 1,2-diacyl-sn-glycero-3-phosphoethanolamine + CO2 [RHEA:20828]

Pathway: phosphatidylethanolamine biosynthesis (phospholipid metabolism) in Klebsiella pneumoniae subsp. pneumoniae HS11286.
